Organism: Darwinula stevensoni. Proteins placed by automatic annotation (unreviewed entries).

Member: UDP-glucose--hexose-1-phosphate uridylyltransferase (EC 2.7.7.12). Genes: DSTB1V02_LOCUS2193 (A0A7R8ZZL8)
  alpha-D-galactose 1-phosphate + UDP-alpha-D-glucose = alpha-D-glucose 1-phosphate + UDP-alpha-D-galactose [RHEA:13989]
Member: aldose 1-epimerase (EC 5.1.3.3). Genes: DSTB1V02_LOCUS4197 (A0A7R8XBU6), DSTB1V02_LOCUS5519 (A0A7R9A2W1)
  alpha-D-galactose = beta-D-galactose [RHEA:28675]

Pathway: galactose metabolism (carbohydrate metabolism) in Darwinula stevensoni.
